Iron-sulfur cluster biosynthesis in Endozoicomonas elysicola

Class: Cofactor biosynthesis. Proteins placed by automatic annotation (unreviewed entries).

Member: cysteine desulfurase (EC 2.8.1.7). Genes: iscS (GV64_13015, A0A081KBL1)
  (sulfur carrier)-H + L-cysteine = (sulfur carrier)-SH + L-alanine [RHEA:43892]
